Organism: Beta vulgaris
Source: MapMan bin assignment (PLAZA 5.0)

Geranylgeranyltransferase (RGT) complex (3):
EL10Ac8g19196, EL10Ac6g13977, EL10Ac9g21128

GDP-dissociation inhibitor (2):
EL10Ac3g06185, EL10Ac9g22074

Displacement factor (GDF) activities (9):
EL10Ac2g04908, EL10Ac4g08225, EL10Ac4g09164, EL10Ac5g11537, EL10Ac5g12486, EL10Ac7g15777, EL10Ac7g15923, EL10Ac7g18237, EL10Ac8g19233

MapMan bin: Vesicle trafficking > post-Golgi trafficking > vesicle tethering > RAB-GTPase membrane association
Identifier: 22.3.4.4
Parent bin: Vesicle trafficking > post-Golgi trafficking > vesicle tethering
Child terms with annotated genes: Vesicle trafficking > post-Golgi trafficking > vesicle tethering > RAB-GTPase membrane association > RAB-GTPase geranylgeranyltransferase (RGT) complex (3); Vesicle trafficking > post-Golgi trafficking > vesicle tethering > RAB-GTPase membrane association > RAB-GTPase GDP-dissociation inhibitor (RAB-GDI) (2); Vesicle trafficking > post-Golgi trafficking > vesicle tethering > RAB-GTPase membrane association > RAB-GDI displacement factor (GDF) activities (9)
